Pathway: Biosynthesis of enediyne antibiotics - Streptomyces griseoincarnatus
KEGG pathway sgro01059
Organism: Streptomyces griseoincarnatus (Prokaryotes > Bacteria > Actinomycetota > Streptomyces)
Genes are placed on KEGG's reference pathway by orthology. The organism may not use every step.
Class: Metabolism > Metabolism of terpenoids and polyketides

Enediyne natural products are potent antitumor antibiotics produced by a variety of Actinomycetes. Enediyne has a unique structure consisting of three building blocks: aromatic, sugar and enediyne core. The enediyne core contains two acetylenic groups conjugated to a double bond in a 9- or 10-membered ring, and it is synthesized by an iterative type I polyketide synthase and other tailoring proteins. The 10-membered enediyne such as calicheamicin also contains an allylic trisulfide group, which acts as a trigger for diradical formation. This diagram shows the biosynthesis of C-1027, maduropeptin, neocarzinostatin, kedarcidin and calicheamicin. Some aromatic moieties are synthesized via iterative type I polyketide synthases, and others are derived from chorismate and aromatic amino acids such as tyrosine and azatyrosine. Finally, the aromatic and sugar building blocks are attached to the enediyne core by acyltransferases, condensation enzymes and glucosyltransferases.

## Reactions
- 2-Hydroxy-5-methyl-1-naphthoate => 2,7-Dihydroxy-5-methyl-1-naphthoate. 2-Hydroxy-5-methyl-1-naphthoate + 2 Reduced ferredoxin + 2 H+ + Oxygen <=> 2,7-Dihydroxy-5-methyl-1-naphthoate + 2 Oxidized ferredoxin + H2O (R10796, EC 1.14.15.31). Catalysed by 2-hydroxy-5-methyl-1-naphthoate 7-hydroxylase: UBV09_14775.
- NDP-2-amino-4-oxo-2,6-dideoxy-D-galactose <=> NDP-2-amino-2,6-dideoxy-D-galactose (R11433). Catalysed by NDP-hexose 4-ketoreductase: UBV09_22395.

## Other genes on the map
- UBV09_00030
- UBV09_32945
